Organism: Limimaricola cinnabarinus. Proteins placed by automatic annotation (unreviewed entries).

Sub-pathway: (R)-pantoate from 3-methyl-2-oxobutanoate
Step 1 of 2: 3-methyl-2-oxobutanoate hydroxymethyltransferase (EC 2.1.2.11). Genes: panB (CJ301_05350, A0A2G1MIV4)
  (6R)-5,10-methylene-5,6,7,8-tetrahydrofolate + 3-methyl-2-oxobutanoate + H2O = 2-dehydropantoate + (6S)-5,6,7,8-tetrahydrofolate [RHEA:11824]

Sub-pathway: (R)-pantothenate from (R)-pantoate and beta-alanine
Step 1 of 1: pantoate--beta-alanine ligase (AMP-forming) (EC 6.3.2.1). Genes: panC (CJ301_05355, A0A2G1MIQ8)
  (R)-pantoate + beta-alanine + ATP = (R)-pantothenate + AMP + diphosphate + H(+) [RHEA:10912]

Pathway: (R)-pantothenate biosynthesis (cofactor biosynthesis) in Limimaricola cinnabarinus.
